Pathway: Pyrimidine metabolism - Pelodiscus sinensis (Chinese soft-shelled turtle)
KEGG pathway pss00240
Organism: Pelodiscus sinensis (Chinese soft-shelled turtle) (Eukaryotes > Animals > Reptiles > Testudines)
Genes are placed on KEGG's reference pathway by orthology. The organism may not use every step.
Class: Metabolism > Nucleotide metabolism

## Pyrimidine degradation, uracil => beta-alanine, thymine => 3-aminoisobutanoate (module M00046, complete in this genome)
1. Uracil <=> 5,6-Dihydrouracil. 5,6-Dihydrouracil + NADP+ <=> Uracil + NADPH + H+ (R00978, EC 1.3.1.2). Catalysed by dihydropyrimidine dehydrogenase (NADP+): DPYD (102451891).
2. 5,6-Dihydrouracil <=> 3-Ureidopropionate. 5,6-Dihydrouracil + H2O <=> 3-Ureidopropionate (R02269, EC 3.5.2.2). Catalysed by dihydropyrimidinase: DPYS (102454883).
3. 3-Ureidopropionate => beta-Alanine. 3-Ureidopropionate + H2O <=> beta-Alanine + CO2 + Ammonia (R00905, EC 3.5.1.6). Catalysed by beta-ureidopropionase: UPB1 (102461367).
4. New starting compound: Thymine <=> (R)-5,6-Dihydrothymine. (R)-5,6-Dihydrothymine + NADP+ <=> Thymine + NADPH + H+ (R01415, EC 1.3.1.2). Catalysed by dihydropyrimidine dehydrogenase (NADP+): DPYD.
5. (R)-5,6-Dihydrothymine <=> (R)-3-Ureidoisobutyrate. (R)-5,6-Dihydrothymine + H2O <=> (R)-3-Ureidoisobutyrate (R03055, EC 3.5.2.2). Catalysed by dihydropyrimidinase: DPYS.
6. (R)-3-Ureidoisobutyrate => (R)-3-Amino-2-methylpropanoate. (R)-3-Ureidoisobutyrate + H2O <=> (R)-3-Amino-2-methylpropanoate + CO2 + Ammonia (R04666, EC 3.5.1.6). Catalysed by beta-ureidopropionase: UPB1.

## Pyrimidine deoxyribonucleotide biosynthesis, UDP => dTTP (module M00938, complete in this genome)
1. UDP => dUDP. dUDP + Thioredoxin disulfide + H2O <=> Thioredoxin + UDP (R02018, EC 1.17.4.1). Catalysed by ribonucleoside-diphosphate reductase subunit M1: RRM1 (102462750); ribonucleoside-diphosphate reductase subunit M2: RRM2 (102452484), RRM2B (102463887).
2. dUDP <=> dUTP. ATP + dUDP <=> ADP + dUTP (R02331, EC 2.7.4.6). Catalysed by nucleoside-diphosphate kinase: NME7 (102458321), NME4 (102455773), NME1 (102453338), 102454227, NME3 (102461178), NME6 (102454135); adenylate/nucleoside-diphosphate kinase: AK9 (102450870).
3. dUTP => dUMP. dUTP + H2O <=> dUMP + Diphosphate (R02100, EC 3.6.1.23). Catalysed by dUTP diphosphatase: DUT (102456253).
4. dUMP => dTMP. dUMP + 5,10-Methylenetetrahydrofolate <=> Dihydrofolate + dTMP (R02101, EC 2.1.1.45). Catalysed by thymidylate synthase: TYMS (102447158).
5. dTMP => dTDP. ATP + dTMP <=> ADP + dTDP (R02094, EC 2.7.4.9). Catalysed by dTMP kinase: DTYMK (102445104).
6. dTDP <=> dTTP. ATP + dTDP <=> ADP + dTTP (R02093, EC 2.7.4.6). Catalysed by nucleoside-diphosphate kinase: NME7, NME4, NME1, 102454227, NME3, NME6; adenylate/nucleoside-diphosphate kinase: AK9.

## Pyrimidine ribonucleotide biosynthesis, UMP => UDP/UTP,CDP/CTP (module M00052, complete in this genome)
1. UMP <=> UDP. ATP + UMP <=> ADP + UDP (R00158, EC 2.7.4.14). Catalysed by UMP-CMP kinase: CMPK1 (102454984); UMP-CMP kinase 2, mitochondrial: CMPK2 (102447134).
2. UDP <=> UTP. ATP + UDP <=> ADP + UTP (R00156, EC 2.7.4.6). Catalysed by nucleoside-diphosphate kinase: NME7, NME4, NME1, 102454227, NME3, NME6; adenylate/nucleoside-diphosphate kinase: AK9.
3. UTP => CTP. ATP + UTP + Ammonia <=> ADP + Orthophosphate + CTP (R00571, EC 6.3.4.2). Catalysed by CTP synthase: CTPS1 (102443556), CTPS2 (102454806). Alternatively: ATP + UTP + L-Glutamine + H2O <=> ADP + Orthophosphate + CTP + L-Glutamate (R00573, EC 6.3.4.2). Catalysed by CTP synthase: CTPS1, CTPS2.
4. CTP <=> CDP. ATP + CDP <=> ADP + CTP (R00570, EC 2.7.4.6). Catalysed by nucleoside-diphosphate kinase: NME7, NME4, NME1, 102454227, NME3, NME6; adenylate/nucleoside-diphosphate kinase: AK9.

## Deoxyribonucleotide biosynthesis, ADP/GDP/CDP/UDP => dATP/dGTP/dCTP/dUTP (module M00053, complete in this genome)
1. ADP => dADP. dADP + Thioredoxin disulfide + H2O <=> Thioredoxin + ADP (R02017, EC 1.17.4.1). Catalysed by ribonucleoside-diphosphate reductase subunit M1: RRM1; ribonucleoside-diphosphate reductase subunit M2: RRM2, RRM2B.
2. dADP => dATP. ATP + dADP <=> ADP + dATP (R01137, EC 2.7.4.6). Catalysed by nucleoside-diphosphate kinase: NME7, NME4, NME1, 102454227, NME3, NME6; adenylate/nucleoside-diphosphate kinase: AK9.
3. New starting compound: GDP => dGDP. dGDP + Thioredoxin disulfide + H2O <=> GDP + Thioredoxin (R02019, EC 1.17.4.1). Catalysed by ribonucleoside-diphosphate reductase subunit M1: RRM1; ribonucleoside-diphosphate reductase subunit M2: RRM2, RRM2B.
4. dGDP => dGTP. ATP + dGDP <=> ADP + dGTP (R01857, EC 2.7.4.6). Catalysed by nucleoside-diphosphate kinase: NME7, NME4, NME1, 102454227, NME3, NME6; adenylate/nucleoside-diphosphate kinase: AK9.
5. New starting compound: CDP => dCDP. dCDP + Thioredoxin disulfide + H2O <=> Thioredoxin + CDP (R02024, EC 1.17.4.1). Catalysed by ribonucleoside-diphosphate reductase subunit M1: RRM1; ribonucleoside-diphosphate reductase subunit M2: RRM2, RRM2B.
6. dCDP <=> dCTP. ATP + dCDP <=> ADP + dCTP (R02326, EC 2.7.4.6). Catalysed by nucleoside-diphosphate kinase: NME7, NME4, NME1, 102454227, NME3, NME6; adenylate/nucleoside-diphosphate kinase: AK9.
7. New starting compound: UDP => dUDP. Reaction R02018 (RRM1, RRM2, RRM2B), as in step 1 of module M00938.
8. dUDP <=> dUTP. Reaction R02331 (NME7, NME4, NME1, 102454227, NME3, NME6, AK9), as in step 2 of module M00938.

## Further reactions
  Orotate + 5-Phospho-alpha-D-ribose 1-diphosphate <=> Orotidine 5'-phosphate. Orotidine 5'-phosphate + Diphosphate <=> Orotate + 5-Phospho-alpha-D-ribose 1-diphosphate (R01870, EC 2.4.2.10). Catalysed by uridine monophosphate synthetase: UMPS (102461138).
  Orotidine 5'-phosphate => UMP. Orotidine 5'-phosphate <=> UMP + CO2 (R00965, EC 4.1.1.23). Catalysed by uridine monophosphate synthetase: UMPS.
  UMP => Uridine. UMP + H2O <=> Uridine + Orthophosphate (R00963, EC 3.1.3.5). Catalysed by 5'-nucleotidase: NT5C2 (102458519), 102444815, NT5M (102446844), 102448214, NT5C1A (102445402), NT5C1B (102446326), NT5C (102460652); 5'-nucleotidase: NT5E (102444491).
  Uridine => UMP. ATP + Uridine <=> ADP + UMP (R00964, EC 2.7.1.48). Catalysed by uridine kinase: UCK2 (102462578), 102461179, UCK1 (102459012), UCKL1 (102453932).
  Uridine => UMP. UTP + Uridine <=> UDP + UMP (R00967). Catalysed by uridine kinase: UCK2, 102461179, UCK1, UCKL1.
  Uridine => UMP. GTP + Uridine <=> GDP + UMP (R00968, EC 2.7.1.48). Catalysed by uridine kinase: UCK2, 102461179, UCK1, UCKL1.
  Uridine => UMP. ITP + Uridine <=> IDP + UMP (R00970). Catalysed by uridine kinase: UCK2, 102461179, UCK1, UCKL1.
  Uridine <=> Uracil. Uridine + Orthophosphate <=> Uracil + alpha-D-Ribose 1-phosphate (R01876, EC 2.4.2.3). Catalysed by uridine phosphorylase: UPP2 (102444142), UPP1 (102446895).
  Uridine => UMP. dGTP + Uridine <=> dGDP + UMP (R01880). Catalysed by uridine kinase: UCK2, 102461179, UCK1, UCKL1.
  Uridine => UMP. dTTP + Uridine <=> dTDP + UMP (R02097). Catalysed by uridine kinase: UCK2, 102461179, UCK1, UCKL1.
  Uridine => UMP. dCTP + Uridine <=> dCDP + UMP (R02327). Catalysed by uridine kinase: UCK2, 102461179, UCK1, UCKL1.
  Uridine => UMP. dUTP + Uridine <=> dUDP + UMP (R02332). Catalysed by uridine kinase: UCK2, 102461179, UCK1, UCKL1.
  UDP => UMP. UDP + H2O <=> UMP + Orthophosphate (R00155, EC 3.6.1.5, 3.6.1.6). Catalysed by apyrase: ENTPD1 (102452816), 102445405, ENTPD8 (102461628), ENTPD3 (102455639), 102445643; ectonucleoside triphosphate diphosphohydrolase 5/6: ENTPD5 (102446197), ENTPD6 (102448778); soluble calcium-activated nucleotidase 1: CANT1 (102457946); ectonucleoside triphosphate diphosphohydrolase 4: ENTPD4 (102457836).
  dUMP => dUDP. ATP + dUMP <=> ADP + dUDP (R02098, EC 2.7.4.9). Catalysed by dTMP kinase: DTYMK.
  dUMP => Deoxyuridine. dUMP + H2O <=> Deoxyuridine + Orthophosphate (R02102, EC 3.1.3.5, 3.1.3.89). Catalysed by 5'-nucleotidase: NT5C2, 102444815, NT5M, 102448214, NT5C1A, NT5C1B, NT5C; 5'-deoxynucleotidase: HDDC2 (102453969); 5'-nucleotidase: NT5E.
  Deoxyuridine => dUMP. ATP + Deoxyuridine <=> ADP + dUMP (R02099, EC 2.7.1.21). Catalysed by thymidine kinase: TK1 (102446804), TK2 (102454076).
  Deoxyuridine <=> Uracil. Deoxyuridine + Orthophosphate <=> Uracil + 2-Deoxy-D-ribose 1-phosphate (R02484, EC 2.4.2.3). Catalysed by uridine phosphorylase: UPP2, UPP1.
  dTMP => Thymidine. dTMP + H2O <=> Thymidine + Orthophosphate (R01569, EC 3.1.3.5, 3.1.3.89). Catalysed by 5'-nucleotidase: NT5C2, 102444815, NT5M, 102448214, NT5C1A, NT5C1B, NT5C; 5'-deoxynucleotidase: HDDC2; 5'-nucleotidase: NT5E.
  Thymidine => dTMP. ATP + Thymidine <=> ADP + dTMP (R01567, EC 2.7.1.21). Catalysed by thymidine kinase: TK1, TK2.
  dTDP => dTMP. dTDP + H2O <=> dTMP + Orthophosphate (R02092, EC 3.6.1.5). Catalysed by apyrase: ENTPD1, 102445405, ENTPD8, ENTPD3, 102445643.
  dTTP => dTDP. dTTP + H2O <=> dTDP + Orthophosphate (R02095, EC 3.6.1.5). Catalysed by apyrase: ENTPD1, 102445405, ENTPD8, ENTPD3, 102445643.
  dTTP => dTMP. dTTP + H2O <=> dTMP + Diphosphate (R11323, EC 3.6.1.9, 3.6.1.-). Catalysed by ectonucleotide pyrophosphatase/phosphodiesterase family member 1/3: ENPP1 (102447098), ENPP3 (102447842); putative bifunctional nucleoside triphosphate pyrophosphatase / methyltransferase: ASMTL (102458570).
  UTP => UDP. UTP + H2O <=> UDP + Orthophosphate (R00159, EC 3.6.1.5). Catalysed by apyrase: ENTPD1, 102445405, ENTPD8, ENTPD3, 102445643.
  UTP => UMP. UTP + H2O <=> UMP + Diphosphate (R00662, EC 3.6.1.9, 3.6.1.-). Catalysed by ectonucleotide pyrophosphatase/phosphodiesterase family member 1/3: ENPP1, ENPP3; putative bifunctional nucleoside triphosphate pyrophosphatase / methyltransferase: ASMTL.
  CTP => CMP. CTP + H2O <=> CMP + Diphosphate (R00515, EC 3.6.1.9, 3.6.1.-). Catalysed by ectonucleotide pyrophosphatase/phosphodiesterase family member 1/3: ENPP1, ENPP3; putative bifunctional nucleoside triphosphate pyrophosphatase / methyltransferase: ASMTL.
  Cytidine => CMP. ATP + Cytidine <=> ADP + CMP (R00513, EC 2.7.1.48). Catalysed by uridine kinase: UCK2, 102461179, UCK1, UCKL1.
  CMP => Cytidine. CMP + H2O <=> Cytidine + Orthophosphate (R00511, EC 3.1.3.5, 3.1.3.91). Catalysed by 5'-nucleotidase: NT5C2, 102444815, NT5M, 102448214, NT5C1A, NT5C1B, NT5C; 5'-nucleotidase: NT5E; 7-methylguanosine nucleotidase: NT5C3A (102449126), NT5C3B (102445593), 102457414.
  Cytidine => CMP. UTP + Cytidine <=> UDP + CMP (R00516). Catalysed by uridine kinase: UCK2, 102461179, UCK1, UCKL1.
  CMP <=> CDP. ATP + CMP <=> ADP + CDP (R00512, EC 2.7.4.14). Catalysed by UMP-CMP kinase: CMPK1; UMP-CMP kinase 2, mitochondrial: CMPK2.
  CDP => CMP. CDP + H2O <=> CMP + Orthophosphate (R00514, EC 3.6.1.5). Catalysed by apyrase: ENTPD1, 102445405, ENTPD8, ENTPD3, 102445643.
  dCMP => dUMP. dCMP + H2O <=> dUMP + Ammonia (R01663, EC 3.5.4.12). Catalysed by dCMP deaminase: DCTD (102446462).
  dCMP => Deoxycytidine. dCMP + H2O <=> Deoxycytidine + Orthophosphate (R01664, EC 3.1.3.5, 3.1.3.89). Catalysed by 5'-nucleotidase: NT5C2, 102444815, NT5M, 102448214, NT5C1A, NT5C1B, NT5C; 5'-deoxynucleotidase: HDDC2; 5'-nucleotidase: NT5E.
  Deoxycytidine => dCMP. ATP + Deoxycytidine <=> ADP + dCMP (R01666, EC 2.7.1.74). Catalysed by deoxycitidine/deoxyadenosine/deoxyguanosine kinase: DCK (102444422).
  dCMP <=> dCDP. ATP + dCMP <=> ADP + dCDP (R01665, EC 2.7.4.14). Catalysed by UMP-CMP kinase: CMPK1; UMP-CMP kinase 2, mitochondrial: CMPK2.
  2'-Deoxy-5-hydroxymethylcytidine-5'-diphosphate => 2'-Deoxy-5-hydroxymethylcytidine-5'-triphosphate. 2'-Deoxy-5-hydroxymethylcytidine-5'-diphosphate + ATP <=> 2'-Deoxy-5-hydroxymethylcytidine-5'-triphosphate + ADP (R00139, EC 2.7.4.6). Catalysed by nucleoside-diphosphate kinase: NME7, NME4, NME1, 102454227, NME3, NME6.
  Deoxycytidine => Deoxyuridine. Deoxycytidine + H2O <=> Deoxyuridine + Ammonia (R02485, EC 3.5.4.5). Catalysed by cytidine deaminase: CDA (102444485).
  Cytidine => CMP. GTP + Cytidine <=> GDP + CMP (R00517, EC 2.7.1.48). Catalysed by uridine kinase: UCK2, 102461179, UCK1, UCKL1.
  Cytidine => CMP. dATP + Cytidine <=> dADP + CMP (R01548). Catalysed by uridine kinase: UCK2, 102461179, UCK1, UCKL1.
  Cytidine => Uridine. Cytidine + H2O <=> Uridine + Ammonia (R01878, EC 3.5.4.5). Catalysed by cytidine deaminase: CDA.
  Cytidine => CMP. dGTP + Cytidine <=> dGDP + CMP (R02091). Catalysed by uridine kinase: UCK2, 102461179, UCK1, UCKL1.
  Cytidine => CMP. dCTP + Cytidine <=> dCDP + CMP (R02371). Catalysed by uridine kinase: UCK2, 102461179, UCK1, UCKL1.
  Cytidine => CMP. dUTP + Cytidine <=> dUDP + CMP (R02372). Catalysed by uridine kinase: UCK2, 102461179, UCK1, UCKL1.
  CTP => CDP. CTP + H2O <=> CDP + Orthophosphate (R00569, EC 3.6.1.5). Catalysed by apyrase: ENTPD1, 102445405, ENTPD8, ENTPD3, 102445643.
  P1,P4-Bis(5'-uridyl) tetraphosphate => UTP. P1,P4-Bis(5'-uridyl) tetraphosphate + H2O <=> UTP + UMP (R00969, EC 3.6.1.17). Catalysed by bis(5'-nucleosidyl)-tetraphosphatase: NUDT2 (102448176).

## Compounds on the reference map, across all species
UDP; DNA; RNA; CMP; CTP; L-Glutamine; UTP; Urea; beta-Alanine; UMP; Uracil; CDP; 5-Phospho-alpha-D-ribose 1-diphosphate; Carbamoyl phosphate; Thymine; Thymidine; 3-Oxopropanoate; dCMP; Orotate; Uridine; (S)-Dihydroorotate; dTDP; dTMP; dUMP; Cytosine; Malonate; 5,6-Dihydrouracil; N-Carbamoyl-L-aspartate; dCTP; dTTP; dUTP; Cytidine; Deoxyuridine; 2-Deoxy-D-ribose 1-phosphate; dCDP; Barbiturate; Deoxycytidine; 3',5'-Cyclic CMP; 3-Hydroxypropanoate; Orotidine 5'-phosphate; Pseudouridine 5'-phosphate; (R)-3-Amino-2-methylpropanoate; dUDP; 3'-UMP; Carbamate; Pseudouridine; Methylmalonate; 2',3'-Cyclic CMP; 2',3'-Cyclic UMP; 5-Methylcytosine; 3-Ureidopropionate; 5-Hydroxymethyldeoxycytidylate; 5-Methylbarbiturate; 3'-CMP; P1,P4-Bis(5'-uridyl) tetraphosphate; 2'-Deoxy-5-hydroxymethylcytidine-5'-diphosphate; 2'-Deoxy-5-hydroxymethylcytidine-5'-triphosphate; 3-Oxo-3-ureidopropanoate; (Z)-3-Ureidoacrylate peracid; (Z)-3-Peroxyaminoacrylate; Aminoacrylate; Ureidoacrylate; 3-Oxo-3-ureidoisobutyrate; (R)-5,6-Dihydrothymine; (R)-3-Ureidoisobutyrate; 3',5'-Cyclic UMP

## Modules complete in this genome
  Pyrimidine degradation, uracil => beta-alanine, thymine => 3-aminoisobutanoate (M00046)
  Pyrimidine ribonucleotide biosynthesis, UMP => UDP/UTP,CDP/CTP (M00052)
  Deoxyribonucleotide biosynthesis, ADP/GDP/CDP/UDP => dATP/dGTP/dCTP/dUTP (M00053)
  Pyrimidine deoxyribonucleotide biosynthesis, UDP => dTTP (M00938)

## Related pathways
  Pentose phosphate pathway; Arginine biosynthesis; Alanine, aspartate and glutamate metabolism; Valine, leucine and isoleucine degradation; beta-Alanine metabolism
